Gut microbiome atlas model msp_1064: Steroid hormone biosynthesis
Organism: unclassified Veillonellaceae (metagenomic species pangenome msp_1064)
6 reactions.
The model file names no subsystems; reactions are grouped by the subsystem or pathway that their identifiers have in BiGG, VMH, KEGG or MetaCyc, so a group may be only a fragment of its pathway.

1. rxn03258, EC 2.1.1.6
   S-Adenosyl-L-methionine + 2-Hydroxyestrone -> S-Adenosyl-homocysteine + H+ + 2-Methoxyestrone  (cytosol)

2. rxn03260, EC 2.1.1.-
   S-Adenosyl-L-methionine + 2-OH-Estradiol -> S-Adenosyl-homocysteine + H+ + 2-Methoxyestradiol-17beta  (cytosol)

3. Cortolone:NAD+ oxidoreductase (rxn03301), EC 1.1.1.53
   NADH + H+ + Urocortisone -> NAD + Cortolone  (cytosol)

4. Cortol:NAD+ oxidoreductase (rxn03304), EC 1.1.1.53
   NADH + H+ + Urocortisol -> NAD + Cortol  (cytosol)

5. 3alpha,20alpha,21-Trihydroxy-5beta-pregnane-11-one:NAD+ (rxn03313), EC 1.1.1.53
   NADH + H+ + 5beta-Pregnane-3alpha,21-diol-11,20-dione -> NAD + 3alpha,20alpha,21-Trihydroxy-5beta-pregnane-11-one  (cytosol)

6. Pregnanediol:NAD+ oxidoreductase (rxn03316), EC 1.1.1.53
   NADH + H+ + 3alpha-Hydroxy-5beta-pregnane-20-one -> NAD + Diol  (cytosol)